Pathway: Streptomycin biosynthesis - Bacteroides ovatus
KEGG pathway boa00521
Organism: Bacteroides ovatus (Prokaryotes > Bacteria > Bacteroidota > Bacteroides)
Projected from a reference pathway through KEGG orthologs, so not all of it need apply to this organism.
Class: Metabolism > Biosynthesis of other secondary metabolites

[dTDP-L-Rha biosynthesis, Glc-1P => dTDP-L-Rha (module M00793, complete in this genome)]
Step 1: D-Glucose 1-phosphate => dTDP-glucose. dTTP + D-Glucose 1-phosphate <=> Diphosphate + dTDP-glucose (R02328, EC 2.7.7.24). Catalysed by glucose-1-phosphate thymidylyltransferase: rmlA1 (Bovatus_01183), rmlA2 (Bovatus_01954).
Step 2: dTDP-glucose => dTDP-4-oxo-6-deoxy-D-glucose. dTDP-glucose <=> dTDP-4-oxo-6-deoxy-D-glucose + H2O (R06513, EC 4.2.1.46). Catalysed by dTDP-glucose 4,6-dehydratase: rfbB_2 (Bovatus_01182), rffG (Bovatus_01955).
Step 3: dTDP-4-oxo-6-deoxy-D-glucose <=> dTDP-4-dehydro-beta-L-rhamnose (R06514, EC 5.1.3.13). Catalysed by dTDP-4-dehydrorhamnose 3,5-epimerase: rfbC (Bovatus_00800).
Step 4: dTDP-4-dehydro-beta-L-rhamnose => dTDP-L-rhamnose. dTDP-L-rhamnose + NADP+ <=> dTDP-4-dehydro-beta-L-rhamnose + NADPH + H+ (R02777, EC 1.1.1.133). Catalysed by dTDP-4-dehydrorhamnose reductase: rmlD_1 (Bovatus_00922), rmlD_2 (Bovatus_01789).

[Further reactions]
- D-Glucose 1-phosphate <=> D-Glucose 6-phosphate (R08639, EC 5.4.2.2). Catalysed by phosphoglucomutase: pgcA (Bovatus_01634).
- D-Glucose 6-phosphate <=> 1D-myo-Inositol 3-phosphate (R07324, EC 5.5.1.4). Catalysed by myo-inositol-1-phosphate synthase: Bovatus_01608.
- 1D-myo-Inositol 3-phosphate => myo-Inositol. 1D-myo-Inositol 3-phosphate + H2O <=> myo-Inositol + Orthophosphate (R01187, EC 3.1.3.25). Catalysed by myo-inositol-1(or 4)-monophosphatase: suhB (Bovatus_02870).
- D-Glucose => D-Glucose 6-phosphate. ATP + D-Glucose <=> ADP + D-Glucose 6-phosphate (R00299, EC 2.7.1.1, 2.7.1.2). Catalysed by hexokinase: Bovatus_02430; glucokinase: nagK (Bovatus_02170), glkA (Bovatus_02643), glcK (Bovatus_04860).

[Modules complete in this genome]
- dTDP-L-Rha biosynthesis, Glc-1P => dTDP-L-Rha (M00793)
